Wybutosine-tRNA(Phe) biosynthesis in Brachypodium distachyon

Class: tRNA modification. Proteins placed by automatic annotation (unreviewed entries).

Member: tRNA 4-demethylwyosine synthase (AdoMet-dependent) (EC 4.1.3.44). Genes: BRADI_1g07110v3 (A0A0Q3GRD2)
  N(1)-methylguanosine(37) in tRNA(Phe) + pyruvate + S-adenosyl-L-methionine = 4-demethylwyosine(37) in tRNA(Phe) + 5'-deoxyadenosine + L-methionine + CO2 + H2O [RHEA:36347]
Member: tRNA(Phe) (4-demethylwyosine(37)-C(7)) aminocarboxypropyltransferase (EC 2.5.1.114). Genes: LOC100836909 (A0A0Q3JV91)
  4-demethylwyosine(37) in tRNA(Phe) + S-adenosyl-L-methionine = 4-demethyl-7-[(3S)-3-amino-3-carboxypropyl]wyosine(37) in tRNA(Phe) + S-methyl-5'-thioadenosine + H(+) [RHEA:36355]
Member: tRNA(Phe) 7-[(3-amino-3-carboxypropyl)-4-demethylwyosine(37)-N(4)]-methyltransferase (EC 2.1.1.282); tRNA(Phe) (4-demethylwyosine(37)-C(7)) aminocarboxypropyltransferase (EC 2.5.1.114). Genes: LOC100836909 (I1GU05)
  4-demethyl-7-[(3S)-3-amino-3-carboxypropyl]wyosine(37) in tRNA(Phe) + S-adenosyl-L-methionine = 7-[(3S)-3-amino-3-carboxypropyl]wyosine(37) in tRNA(Phe) + S-adenosyl-L-homocysteine + H(+) [RHEA:36635]
  4-demethylwyosine(37) in tRNA(Phe) + S-adenosyl-L-methionine = 4-demethyl-7-[(3S)-3-amino-3-carboxypropyl]wyosine(37) in tRNA(Phe) + S-methyl-5'-thioadenosine + H(+) [RHEA:36355]
